GMP biosynthesis in Hemiprocne comata

Class: Purine metabolism. Proteins placed by automatic annotation (unreviewed entries).

Sub-pathway: GMP from XMP (L-Gln route)
Step 1 of 1: GMP synthase (glutamine-hydrolyzing) (EC 6.3.5.2). Genes: Gmps (HEMCOM_R04802, A0A7K9DMX3)
  XMP + L-glutamine + ATP + H2O = GMP + L-glutamate + AMP + diphosphate + 2 H(+) [RHEA:11680]
